Methylophilus_sp__Leaf414_SEED_model (roschlec/phdproject): Phenylpropanoid biosynthesis
Organism: Methylophilus sp. Leaf414
4 reactions and 1 gene.
The model file names no subsystems; reactions are grouped by the subsystem or pathway that their identifiers have in BiGG, VMH, KEGG or MetaCyc, so a group may be only a fragment of its pathway.

reaction | equation | compartment | EC | gene rule | PMID
sinapoyl aldehyde:NAD oxidoreductase | H2O + NAD + Sinapaldehyde ⇌ NADH + 2 H+ + Sinapate | cytosol_0 | 1.2.1.68 | fig|6666666.367529.peg.971 | -
sinapoyl aldehyde:NADP oxidoreductase | H2O + NADP + Sinapaldehyde ⇌ NADPH + 2 H+ + Sinapate | cytosol_0 | 1.2.1.68 | fig|6666666.367529.peg.971 | -
Coniferyl aldehyde:NAD oxidoreductase | H2O + NAD + Ferulaldehyde ⇌ NADH + 2 H+ + Ferulate | cytosol_0 | 1.2.1.68 | fig|6666666.367529.peg.971 | -
Coniferyl aldehyde:NADP oxidoreductase | H2O + NADP + Ferulaldehyde ⇌ NADPH + 2 H+ + Ferulate | cytosol_0 | 1.2.1.68 | fig|6666666.367529.peg.971 | -